# Protein export - Corynebacterium diphtheriae HC03
KEGG pathway cdr03060
Organism: Corynebacterium diphtheriae HC03 (Prokaryotes > Bacteria > Actinomycetota > Corynebacterium)
Derived from the reference map by orthology, which does not show that the pathway is active here.
Class: Genetic Information Processing > Folding, sorting and degradation

The protein export is the active transport of proteins from the cytoplasm to the exterior of the cell, or to the periplasmic compartment in Gram-negative bacteria. The sec dependent pathway is the general protein export system that transports newly synthesized proteins into or across the cell membrane. The translocation channel is formed from a conserved trimeric membrane protein complex, called the Sec61/SecY complex. The twin-arginine translocation (Tat) pathway is another protein transport system that transports folded proteins in bacteria, archaea, and chloroplasts. Many Tat systems comprise three functionally different membrane proteins, TatA, TatB, and TatC, but TatA and TatE seem to have overlapping functions, with TatA having by far the more important role.

Genes:
- secY (CDHC03_0464): preprotein translocase subunit SecY [K03076]
- secE (CDHC03_0358): preprotein translocase subunit SecE [K03073]
- secG (CDHC03_1210): preprotein translocase subunit SecG [K03075]
- secD (CDHC03_1278): preprotein translocase subunit SecD [K03072]
- secF (CDHC03_1277): preprotein translocase subunit SecF [K03074]
- CDHC03_1279: hypothetical protein [K03210]
- CDHC03_2266: putative inner membrane protein translocase component YidC [K03217]
- CDHC03_2152: putative membrane protein [K03217]
- secA1 (CDHC03_0624): preprotein translocase subunit SecA [K03070; EC 7.4.2.8]
- secA2 (CDHC03_1106): preprotein translocase subunit SecA [K03070; EC 7.4.2.8]
- srp (CDHC03_1447): signal recognition particle protein [K03106; EC 3.6.5.4]
- ftsY (CDHC03_1451): cell division protein FtsY [K03110]
- tatA (CDHC03_1145): twin arginine translocase protein A [K03116]
- tatB (CDHC03_0900): twin arginine translocase protein B [K03117]
- tatC (CDHC03_1144): twin arginine translocase protein C [K03118]
- lepB (CDHC03_1437): signal peptidase I [K03100; EC 3.4.21.89]
- lspA (CDHC03_1497): putative lipoprotein signal peptidase [K03101; EC 3.4.23.36]
